Carnitine metabolism in Streptomyces oceani

Class: Amine and polyamine metabolism. Proteins placed by automatic annotation (unreviewed entries).

Member: carnitine 3-dehydrogenase (EC 1.1.1.108). Genes: AN216_02770 (A0A1E7KNQ0)
  carnitine + NAD(+) = 3-dehydrocarnitine + NADH + H(+) [RHEA:19265]
